Histidine metabolism - Chrysoperla carnea
KEGG pathway ccrn00340
Organism: Chrysoperla carnea (Eukaryotes > Animals > Insects > other Insecta)
Derived from the reference map by orthology, which does not show that the pathway is active here.
Class: Metabolism > Amino acid metabolism

Reactions
* L-Histidine => Urocanate. L-Histidine <=> Urocanate + Ammonia (R01168, EC 4.3.1.3). Catalysed by histidine ammonia-lyase: 123292256.
* Imidazole-4-acetaldehyde => Imidazole-4-acetate. Imidazole-4-acetaldehyde + NAD+ + H2O <=> Imidazole-4-acetate + NADH + H+ (R04065, EC 1.2.1.3). Catalysed by aldehyde dehydrogenase (NAD+): 123298904, 123300998, 123301711; aldehyde dehydrogenase family 7 member A1: Aldh7A1 (123297408).
* Carnosine => L-Histidine. Carnosine + H2O <=> beta-Alanine + L-Histidine (R01166, EC 3.4.13.18). Catalysed by cytosolic nonspecific dipeptidase: 123290432, Cndp2 (123296921).
* L-Histidine => Histamine. L-Histidine <=> Histamine + CO2 (R01167, EC 4.1.1.22). Catalysed by histidine decarboxylase: Hdc (123299965).
* Methylimidazole acetaldehyde => Methylimidazoleacetic acid. Methylimidazole acetaldehyde + NAD+ + H2O <=> Methylimidazoleacetic acid + NADH + H+ (R04996, EC 1.2.1.5). Catalysed by aldehyde dehydrogenase (NAD(P)+): 123300796, 123304776.
* Carnosine => beta-Alanyl-N(pi)-methyl-L-histidine. S-Adenosyl-L-methionine + Carnosine <=> S-Adenosyl-L-homocysteine + beta-Alanyl-N(pi)-methyl-L-histidine (R02144, EC 2.1.1.22). Catalysed by carnosine N-methyltransferase: 123301794.

Compounds on the reference map, across all species
L-Glutamate; 2-Oxoglutarate; L-Aspartate; 5-Phospho-alpha-D-ribose 1-diphosphate; L-Histidine; Carnosine; Histamine; N-Formimino-L-glutamate; Urocanate; L-Histidinol; N-Formyl-L-aspartate; N-Formyl-L-glutamate; L-Histidinol phosphate; N(pi)-Methyl-L-histidine; beta-Alanyl-N(pi)-methyl-L-histidine; 3-(Imidazol-4-yl)-2-oxopropyl phosphate; L-Histidinal; 1-(5-Phospho-D-ribosyl)-ATP; Phosphoribosyl-AMP; Imidazole-4-acetate; Imidazol-5-yl-pyruvate; N-Formimino-L-aspartate; 4-Imidazolone-5-propanoate; 1-(5-Phosphoribosyl)imidazole-4-acetate; D-erythro-1-(Imidazol-4-yl)glycerol 3-phosphate; 1-(5'-Phosphoribosyl)-5-amino-4-imidazolecarboxamide; 5-(5-Phospho-D-ribosylaminoformimino)-1-(5-phosphoribosyl)-imidazole-4-carboxamide; N-(5'-Phospho-D-1'-ribulosylformimino)-5-amino-1-(5''-phospho-D-ribosyl)-4-imidazolecarboxamide; N-Methylhistamine; Imidazole-4-acetaldehyde; (1-Ribosylimidazole)-4-acetate; 4-Imidazolone-5-acetate; 4-(beta-Acetylaminoethyl)imidazole; Hydantoin-5-propionate; Imidazole lactate; Ergothioneine; Thiourocanic acid; 4-Oxoglutaramate; Hercynine; Methylimidazole acetaldehyde; Methylimidazoleacetic acid; N-Carbamyl-L-glutamate; Isoglutamine; Formylisoglutamine; Dihydrourocanate; S-(Hercyn-2-yl)-L-cysteine S-oxide; gamma-L-Glutamyl-S-(hercyn-2-yl)-L-cysteine S-oxide

Related pathways
* Pentose phosphate pathway; Purine metabolism; Alanine, aspartate and glutamate metabolism
